A KEGG organism pathway
Organism: Micromonospora ureilytica DB10_83 (Prokaryotes > Bacteria > Actinomycetota > Micromonosporales)
The steps and any description are KEGG's general ones. This genome's genes are matched to them by orthology.
Only part of this genome's gene assignments is listed here.

Reactions
  Enzyme N6-(dihydrolipoyl)lysine <=> Enzyme N6-(lipoyl)lysine. Enzyme N6-(dihydrolipoyl)lysine + NAD+ <=> Enzyme N6-(lipoyl)lysine + NADH + H+ (R07618, EC 1.8.1.4). Catalysed by dihydrolipoyl dehydrogenase: lpdA (ACSTAZ_26310).
  Succinyl-CoA <=> Succinate. ATP + Succinate + CoA <=> ADP + Orthophosphate + Succinyl-CoA (R00405, EC 6.2.1.5). Catalysed by succinyl-CoA synthetase alpha subunit: sucD (ACSTAZ_30430); succinyl-CoA synthetase beta subunit: sucC (ACSTAZ_30435).

The pathway described above: Citrate cycle (TCA cycle) - Micromonospora ureilytica DB10_83
KEGG pathway mue00020
Class: Metabolism > Carbohydrate metabolism
